Lipoprotein biosynthesis (diacylglyceryl transfer) in Ornithinibacillus caprae

Class: Protein modification. Proteins placed by automatic annotation (unreviewed entries).

Member: phosphatidylglycerol--prolipoprotein diacylglyceryl transferase (EC 2.5.1.145). Genes: lgt (GMD78_12010, A0A6N8FMW5)
  L-cysteinyl-[prolipoprotein] + a 1,2-diacyl-sn-glycero-3-phospho-(1'-sn-glycerol) = an S-1,2-diacyl-sn-glyceryl-L-cysteinyl-[prolipoprotein] + sn-glycerol 1-phosphate + H(+) [RHEA:56712]
